Glycolysis in Jiangella alba

Class: Carbohydrate degradation. Proteins placed by automatic annotation (unreviewed entries).

Sub-pathway: D-glyceraldehyde 3-phosphate and glycerone phosphate from D-glucose
Step 2 of 4: glucose-6-phosphate isomerase (EC 5.3.1.9). Genes: pgi (SAMN04488561_0570, A0A1H5DZN1)
  alpha-D-glucose 6-phosphate = beta-D-fructose 6-phosphate [RHEA:11816]
Step 3 of 4: diphosphate--fructose-6-phosphate 1-phosphotransferase (EC 2.7.1.90). Genes: pfp (SAMN04488561_2001, A0A1H5KCU4)
  beta-D-fructose 6-phosphate + diphosphate = beta-D-fructose 1,6-bisphosphate + phosphate + H(+) [RHEA:13613]
Step 4 of 4: fructose-bisphosphate aldolase (EC 4.1.2.13). Genes: SAMN04488561_5219 (A0A1H5PQQ8)
  beta-D-fructose 1,6-bisphosphate = D-glyceraldehyde 3-phosphate + dihydroxyacetone phosphate [RHEA:14729]

Sub-pathway: D-glyceraldehyde 3-phosphate from glycerone phosphate
Step 1 of 1: triose-phosphate isomerase (EC 5.3.1.1). Genes: tpiA (SAMN04488561_0561, A0A1H5DYD1)
  D-glyceraldehyde 3-phosphate = dihydroxyacetone phosphate [RHEA:18585]

Sub-pathway: pyruvate from D-glyceraldehyde 3-phosphate
Step 2 of 5: phosphoglycerate kinase (EC 2.7.2.3). Genes: pgk (SAMN04488561_0560, A0A1H5DY76)
  (2R)-3-phosphoglycerate + ATP = (2R)-3-phospho-glyceroyl phosphate + ADP [RHEA:14801]
Step 3 of 5: phosphoglycerate mutase (2,3-diphosphoglycerate-dependent) (EC 5.4.2.11); phosphoglycerate mutase (2,3-diphosphoglycerate-independent) (EC 5.4.2.12). Genes: gpmA (SAMN04488561_5307, A0A1H5PR10)
  (2R)-2-phosphoglycerate = (2R)-3-phosphoglycerate [RHEA:15901]
Step 4 of 5: phosphopyruvate hydratase (EC 4.2.1.11). Genes: eno (SAMN04488561_5801, A0A1H5PU43)
  (2R)-2-phosphoglycerate = phosphoenolpyruvate + H2O [RHEA:10164]
Step 5 of 5: pyruvate kinase (EC 2.7.1.40). Genes: SAMN04488561_0485 (A0A1H5DQD3)
  pyruvate + ATP = phosphoenolpyruvate + ADP + H(+) [RHEA:18157]
